# Lipid metabolism > lipid degradation > sphingolipid degradation > ceramidase activities > alkaline ceramidase (TOD1)

Organism: Oryza alta
Source: MapMan bin assignment (PLAZA 5.0)

Genes assigned to this bin (2):
- GWHGAZTO040670
- GWHGAZTO053818

Identifier: 5.7.5.2.3
Parent bin: Lipid metabolism > lipid degradation > sphingolipid degradation > ceramidase activities
